MapMan bin: Multi-process regulation > G-protein-dependent signalling
Species: Erigeron canadensis
Database: MapMan bin assignment (PLAZA 5.0)
Identifier: 27.9
Parent bin: Multi-process regulation
Child terms with annotated genes: Multi-process regulation > G-protein-dependent signalling > G-protein coupled receptor (GPCR) (1); Multi-process regulation > G-protein-dependent signalling > heterotrimeric G-protein complex (13); Multi-process regulation > G-protein-dependent signalling > G-protein signalling regulator (RGS1) (1)

Multi-process regulation > G-protein-dependent signalling > G-protein coupled receptor (GPCR) (1):
ECA236G0212

Multi-process regulation > G-protein-dependent signalling > heterotrimeric G-protein complex (13):
ECA232G3825, ECA233G1584, ECA233G4318, ECA233G4587, ECA234G4242, ECA234G4263, ECA236G1671, ECA236G2533, ECA238G4335, ECA240G0675, ECA240G0804, ECA240G3564, ECA246G4472

Multi-process regulation > G-protein-dependent signalling > G-protein signalling regulator (RGS1) (1):
- ECA233G0282
